LPS O-antigen biosynthesis in Tenderia electrophaga (SeqCode)

Class: Bacterial outer membrane biogenesis. Proteins placed by automatic annotation (unreviewed entries).

Member: dTDP-4-dehydrorhamnose reductase (EC 1.1.1.133). Genes: Tel_02915 (A0A0S2TAL1)
  dTDP-beta-L-rhamnose + NADP(+) = dTDP-4-dehydro-beta-L-rhamnose + NADPH + H(+) [RHEA:21796]
